BTG1 - PRMT1

Organism: Bos taurus

Regulation:
Protein BTG2 activates (+) BTG1 - PRMT1

Subunits:
Protein BTG1 (BTG1, UniProt Q3SZM4). Anti-proliferative protein.
Protein arginine N-methyltransferase 6 (PRMT6, UniProt Q5E9L5), EC 2.1.1.319. Arginine methyltransferase that can catalyze the formation of both omega-N monomethylarginine (MMA) and asymmetrical dimethylarginine (aDMA), with a strong preference for the formation of aDMA. Preferentially methylates arginyl residues present in a glycine and arginine-rich domain and displays preference for monomethylated substrates. Specifically mediates the asymmetric dimethylation of histone H3 'Arg-2' to form H3R2me2a. H3R2me2a represents a specific tag for epigenetic transcriptional repression and is mutually exclusive with methylation on histone H3 'Lys-4' (H3K4me2 and H3K4me3). Acts as a transcriptional repressor of various genes such as HOXA2, THBS1 and TP53 (By similarity). Repression of TP53 blocks cellular senescence (By similarity). Also methylates histone H2A and H4 'Arg-3' (H2AR3me and H4R3me, respectively). Acts as a regulator of DNA base excision during DNA repair by mediating the methylation of DNA polymerase beta (POLB), leading to the stimulation of its polymerase activity by enhancing DNA binding and processivity. Methylates HMGA1. Regulates alternative splicing events. Acts as a transcriptional coactivator of a number of steroid hormone receptors including ESR1, ESR2, PGR and NR3C1. Promotes fasting-induced transcriptional activation of the gluconeogenic program through methylation of the CRTC2 transcription coactivator. Methylates GPS2, protecting GPS2 from ubiquitination and degradation (By similarity).